Molybdopterin biosynthesis in Roseinatronobacter bogoriensis subsp. barguzinensis

Class: Cofactor biosynthesis. Proteins placed by automatic annotation (unreviewed entries).

Member: molybdopterin synthase (EC 2.8.1.12). Genes: BG454_09935 (A0A2K8KIX1)
  2 [molybdopterin-synthase sulfur-carrier protein]-C-terminal-Gly-aminoethanethioate + cyclic pyranopterin phosphate + H2O = molybdopterin + 2 [molybdopterin-synthase sulfur-carrier protein]-C-terminal Gly-Gly + 2 H(+) [RHEA:26333]
Member: molybdopterin molybdotransferase (EC 2.10.1.1). Genes: BG454_00345 (A0A2K8K4T2), BG454_05935 (A0A2K8K7I0), BG454_00080 (A0A2K8K9N5)
  adenylyl-molybdopterin + molybdate = Mo-molybdopterin + AMP + H(+) [RHEA:35047]
Member: GTP 3',8-cyclase (EC 4.1.99.22). Genes: moaA (BG454_14790, A0A2K8KBX1)
  GTP + AH2 + S-adenosyl-L-methionine = (8S)-3',8-cyclo-7,8-dihydroguanosine 5'-triphosphate + 5'-deoxyadenosine + L-methionine + A + H(+) [RHEA:49576]
Member: cyclic pyranopterin monophosphate synthase (EC 4.6.1.17). Genes: moaC (BG454_05940, A0A2K8KBX7)
  (8S)-3',8-cyclo-7,8-dihydroguanosine 5'-triphosphate = cyclic pyranopterin phosphate + diphosphate [RHEA:49580]
Other members. Genes: BG454_10715 (A0A2K8K9X4), moaB (BG454_14365, A0A2K8KBQ3)
